AGORA2 Lysinibacillus sphaericus OT4b25: Vitamin B6 metabolism
Organism: Lysinibacillus sphaericus OT4b25
7 reactions and 6 genes.
Reactions are grouped by the subsystem they have in other AGORA2 strains.

reaction | equation | compartment | EC | gene rule | PMID
E4PD: Erythrose 4-phosphate dehydrogenase | D-Erythrose 4-phosphate + H2O + NAD+ <=> 4-Phospho-D-erythronate + 2 H+ + NADH | cytoplasm | 1.2.1.72 | Lysinibacillus_sphaericus_OT4b25__.RAST.CDS.1424 | -
PLPS: Pyridoxine biosynthesis glutamine amidotransferase | Glyceraldehyde 3-phosphate + L-glutamine + D-ribulose 5-phosphate(2-) => L-glutamate + 3 H2O + H+ + phosphate + Pyridoxal 5-phosphate | cytoplasm | 2.4.2.- | Lysinibacillus_sphaericus_OT4b25__.RAST.CDS.564 or Lysinibacillus_sphaericus_OT4b25__.RAST.CDS.565 | -
OHPBAT: O-Phospho-4-hydroxy-L-threonine:2-oxoglutarate aminotransferase | L-glutamate + 2-Oxo-3-hydroxy-4-phosphobutanoate <=> 2-Oxoglutarate + O-Phospho-4-hydroxy-L-threonine | cytoplasm | 2.6.1.52 | Lysinibacillus_sphaericus_OT4b25__.RAST.CDS.2198 | -
4HTHRS: 4-Hydroxy-L-threonine synthase | H2O + O-Phospho-4-hydroxy-L-threonine => 4-Hydroxy-L-threonine + phosphate | cytoplasm | 4.2.3.1 | Lysinibacillus_sphaericus_OT4b25__.RAST.CDS.1016 | -
PYDAMK: Pyridoxamine Kinase | ATP + Pyridoxamine => ADP + H+ + Pyridoxamine 5-phosphate | cytoplasm | 2.7.1.35 | Lysinibacillus_sphaericus_OT4b25__.RAST.CDS.1471 | -
PYDXK: Pyridoxal Kinase | ATP + Pyridoxal => ADP + H+ + Pyridoxal 5-phosphate | cytoplasm | 2.7.1.35 | Lysinibacillus_sphaericus_OT4b25__.RAST.CDS.1471 | -
PYDXNK: Pyridoxine Kinase | ATP + Pyridoxine => ADP + H+ + Pyridoxine 5-phosphate | cytoplasm | 2.7.1.35 | Lysinibacillus_sphaericus_OT4b25__.RAST.CDS.1471 | -

Genes: Lysinibacillus_sphaericus_OT4b25__.RAST.CDS.1016, Lysinibacillus_sphaericus_OT4b25__.RAST.CDS.1424, Lysinibacillus_sphaericus_OT4b25__.RAST.CDS.2198, Lysinibacillus_sphaericus_OT4b25__.RAST.CDS.564, Lysinibacillus_sphaericus_OT4b25__.RAST.CDS.565, Lysinibacillus_sphaericus_OT4b25__.RAST.CDS.1471